Glycine, serine, alanine, and threonine metabolism in Gemmata obscuriglobus UQM 2246
Subsystem of EMBL GEMs Gemmata obscuriglobus UQM 2246, a genome-scale metabolic model of Gemmata obscuriglobus UQM 2246. It holds 4 reactions and 4 genes.
The model file names no subsystems; reactions are grouped by the subsystem or pathway that their identifiers have in BiGG, VMH, KEGG or MetaCyc, so a group may be only a fragment of its pathway.

- L-2-Amino-3-oxobutanoate + CoA → Acetyl-CoA + Glycine in the cytosol. Glycine C acetyltransferase  irreversible (EC 2.3.1.37), encoded by WP_033200306.1.
- L-Homoserine + NAD+ ⇌ L-Aspartate 4-semialdehyde + H+ + NADH in the cytosol. HSDx (EC 1.1.1.3), encoded by WP_010039501.1.
- L-Allo-threonine → Acetaldehyde + Glycine in the cytosol. L-allo-Threonine Aldolase (EC 4.1.2.5), encoded by WP_010033973.1 or WP_010041734.1.
- L-Threonine → Acetaldehyde + Glycine in the cytosol. Threonine aldolase (EC 4.1.2.5), encoded by WP_010033973.1 or WP_010041734.1.

Genes: WP_033200306.1, WP_010039501.1, WP_010033973.1, WP_010041734.1